allantoin degradation to glyoxylate II

Organism: Medicago truncatula
Source: MtruncatulaCyc table of 20230103 (computationally predicted pathway/genome database)

Steps:
[allantoin degradation to ureidoglycolate II (ammonia producing)]
1. (S)-(+)-allantoin [out] + H+ [out] => (S)-(+)-allantoin [in] + H+ [in] (TRANS-RXN0-444; location: inner membrane (sensu Gram-negative Bacteria))
   no enzyme is linked to this step in the database
2. (S)-(+)-allantoin + H2O => H+ + allantoate (EC 3.5.2.5; ALLANTOINASE-RXN)
   enzyme: allantoinase, encoded by MtrunA17_Chr2g0281821
3. 2 H+ + allantoate + H2O => (S)-ureidoglycine + ammonium + CO2 (EC 3.5.3.9; ALLANTOATE-DEIMINASE-RXN)
   enzyme: allantoate amidohydrolase, encoded by MtrunA17_Chr2g0296941
4. (S)-ureidoglycine + H2O => (S)-ureidoglycolate + ammonium (EC 3.5.3.26; URUR-RXN)
   enzyme: (S)-ureidoglycine aminohydrolase, encoded by MtrunA17_Chr4g0055491
5. 2 H+ + H2O + (S)-ureidoglycolate => 2 ammonium + CO2 + glyoxylate (EC 3.5.1.116; UREIDOGLYCOLATE-HYDROLASE-RXN)
   enzyme: ureidoglycolate amidohydrolase, encoded by MtrunA17_Chr1g0187131

Genes (4): MtrunA17_Chr2g0281821, MtrunA17_Chr2g0296941, MtrunA17_Chr4g0055491, MtrunA17_Chr1g0187131

Identifier: PWY-5692
Pathway class: Allantoin Degradation
Sub-pathways: allantoin degradation to ureidoglycolate II (ammonia producing)
Evidence in the reference record: experimental
References: PMID 10860551

Summary (from the reference record of this pathway):
As part of the allantoin degradation pathway, allantoate can be converted to S-ureidoglycolate in two routes. In one route (EC 3.5.3.4) the nitrogen is liberated as urea and in the other (EC 3.5.3.9) it is liberated as ammonia (the later route is performed in two steps, via the intermediate a (-)-ureidoglycine). In addition, there are two possible routes from S-ureidoglycolate to glyoxylate: In one route (EC 4.3.2.3) nitrogen is liberated as urea, and the other (EC 3.5.3.19) it is liberated as ammonia. There has been an ongoing debate which of these routes is used by the soy bean plant Glycine max. Early reports found that different cultivars were utilizing different routes [PMID 16664492, 16664133, 16665292, 16666035, 10944160]. Specifically, [PMID 16666035] reported that this plant is the first organism in which the whole pathway proceeds without production of urea, and this pathway is described here. It should be noted that a later study questioned this statement, suggesting that the previous investigations may have been misled by side effects of the enzyme inhibitor used. That study proposed that both cultivars are utilizing the same degradation pathway, in which the route from allantoate to S-ureidoglycolate involves the production of ammonia, while the conversion of S-ureidoglycolate to glyoxylate was carried out by EC 4.3.2.3, resulting in production of urea [PMID 15020640] (see allantoin degradation to glyoxylate III).
